One subsystem of Lelliottia_amnigena_S31_bc31_testmultiplegenomes (TheMEMOLab/SalmonMicrobialGenomeAtlas_SMGA), a genome-scale metabolic model of Lelliottia amnigena: 3 reactions and 1 gene.

- Water + 1D-myo-inositol 1-phosphate(2-) => myo-inositol + hydrogenphosphate in the cytosol. Myo-Inositol 1-Phosphatase (EC 3.1.3.25), encoded by Lelliottia_amnigena_S31_bc31__testmultiplegenomes.RAST.CDS.6692.
- Water + 1D-myo-inositol 3-phosphate(2-) => myo-inositol + hydrogenphosphate in the cytosol. Myo-Inositol 3-Phosphatase (EC 3.1.3.25), encoded by Lelliottia_amnigena_S31_bc31__testmultiplegenomes.RAST.CDS.6692.
- Water + 1D-myo-inositol 4-phosphate(2-) => myo-inositol + hydrogenphosphate in the cytosol. Myo-Inositol 4-Phosphatase (EC 3.1.3.25), encoded by Lelliottia_amnigena_S31_bc31__testmultiplegenomes.RAST.CDS.6692.

Subsystem: Inositol phosphate metabolism